A KEGG organism pathway
Organism: Kaistella carnis (Prokaryotes > Bacteria > Bacteroidota > Kaistella)
Projected from a reference pathway through KEGG orthologs, so not all of it need apply to this organism.

Genes
EIB73_00925: DNA polymerase III subunit epsilon [K02342; EC 2.7.7.7]
EIB73_05330: 3'-5' exonuclease [K02342; EC 2.7.7.7]
EIB73_11145: 3'-5' exonuclease [K02342; EC 2.7.7.7]
EIB73_02745: DNA polymerase III subunit alpha [K02337; EC 2.7.7.7]
dnaX (EIB73_02470): DNA polymerase III subunit gamma/tau [K02343; EC 2.7.7.7]
EIB73_02825: DNA polymerase III subunit delta' [K02341; EC 2.7.7.7]
holA (EIB73_01425): DNA polymerase III subunit delta [K02340; EC 2.7.7.7]
dnaN (EIB73_03980): DNA polymerase III subunit beta [K02338; EC 2.7.7.7]
dnaB (EIB73_09285): replicative DNA helicase [K02314; EC 5.6.2.3]
EIB73_02075: DNA primase [K02316; EC 2.7.7.101]
ssb (EIB73_05780): single-stranded DNA-binding protein [K03111]
EIB73_09290: ribonuclease HI [K03469; EC 3.1.26.4]
EIB73_12385: ribonuclease HII [K03470; EC 3.1.26.4]
polA (EIB73_00685): DNA polymerase I [K02335; EC 2.7.7.7]
ligA (EIB73_02760): NAD-dependent DNA ligase LigA [K01972; EC 6.5.1.2]

Name of this pathway: DNA replication - Kaistella carnis
KEGG pathway ccas03030
Class: Genetic Information Processing > Replication and repair

A complex network of interacting proteins and enzymes is required for DNA replication. Generally, DNA replication follows a multistep enzymatic pathway. At the DNA replication fork, a DNA helicase (DnaB or MCM complex) precedes the DNA synthetic machinery and unwinds the duplex parental DNA in cooperation with the SSB or RPA. On the leading strand, replication occurs continuously in a 5 to 3 direction, whereas on the lagging strand, DNA replication occurs discontinuously by synthesis and joining of short Okazaki fragments. In prokaryotes, the leading strand replication apparatus consists of a DNA polymerase (pol III core), a sliding clamp (beta), and a clamp loader (gamma delta complex). The DNA primase (DnaG) is needed to form RNA primers. Normally, during replication of the lagging-strand DNA template, an RNA primer is removed either by an RNase H or by the 5 to 3 exonuclease activity of DNA pol I, and the DNA ligase joins the Okazaki fragments. In eukaryotes, three DNA polymerases (alpha, delta, and epsilon) have been identified. DNA primase forms a permanent complex with DNA polymerase alpha. PCNA and RFC function as a clamp and a clamp loader. FEN 1 and RNase H1 remove the RNA from the Okazaki fragments and DNA ligase I joins the DNA.
